Protein homeostasis > autophagy > nucleation complexes > regulatory kinase component VPS15
Helianthus annuus, MapMan bin assignment (PLAZA 5.0)

Identifier: 19.3.2.4
Parent bin: Protein homeostasis > autophagy > nucleation complexes

Genes assigned to this bin (1):
- HanXRQChr03g0061061
